One subsystem of EMBL GEMs Leifsonia xyli subsp cynodontis DSM 46306, a genome-scale metabolic model of Leifsonia xyli subsp cynodontis DSM 46306: 16 reactions and 12 genes.
The model file names no subsystems; reactions are grouped by the subsystem or pathway that their identifiers have in BiGG, VMH, KEGG or MetaCyc, so a group may be only a fragment of its pathway.

reaction | equation | compartment | EC | gene rule | PMID
Dihydroxy-acid dehydratase (2,3-dihydroxy-3-methylbutanoate) | (R)-2,3-Dihydroxy-3-methylbutanoate => 3-Methyl-2-oxobutanoate + H2O | cytosol | 4.2.1.9 | WP_021755297.1 | -
2-isopropylmalate synthase | 3-Methyl-2-oxobutanoate + Acetyl-CoA + H2O => 3-Carboxy-3-hydroxy-4-methylpentanoate + Coenzyme A + H+ | cytosol | 2.3.3.13 | WP_021754928.1 | -
2-isopropylmalate hydratase | 2-Isopropylmaleate + H2O <=> 3-Carboxy-3-hydroxy-4-methylpentanoate | cytosol | 4.2.1.33 | WP_021754557.1 and WP_021754558.1 | -
Valine transaminase | 2-Oxoglutarate + L-Valine <=> 3-Methyl-2-oxobutanoate + L-Glutamate | cytosol | 2.6.1.6 | WP_021755290.1 | -
Valine-pyruvate aminotransferase | 3-Methyl-2-oxobutanoate + L-Alanine => Pyruvate + L-Valine | cytosol | 2.6.1.66 | WP_021755109.1 | -
2-aceto-2-hydroxybutanoate synthase | 2-Oxobutanoate + H+ + Pyruvate => (S)-2-Aceto-2-hydroxybutanoate + CO2 | cytosol | 2.2.1.6 | - | -
Ketol-acid reductoisomerase (2-Acetolactate) | (S)-2-Aceto-2-hydroxybutanoate + H+ + Nicotinamide adenine dinucleotide phosphate - reduced <=> (R)-2,3-Dihydroxy-3-methylpentanoate + Nicotinamide adenine dinucleotide phosphate | cytosol | 1.1.1.86 | WP_021755294.1 | -
Dihydroxy-acid dehydratase (2,3-dihydroxy-3-methylpentanoate) | (R)-2,3-Dihydroxy-3-methylpentanoate => (S)-3-Methyl-2-oxopentanoate + H2O | cytosol | 4.2.1.9 | - | -
Isoleucine transaminase | 2-Oxoglutarate + L-Isoleucine <=> (S)-3-Methyl-2-oxopentanoate + L-Glutamate | cytosol | 2.6.1.42 | WP_021755290.1 | -
Leucine transaminase | 2-Oxoglutarate + L-Leucine <=> 4-Methyl-2-oxopentanoate + L-Glutamate | cytosol | 2.6.1.67 | WP_021755290.1 | -
Acetolactate synthase | H+ + 2 Pyruvate => (S)-2-Acetolactate + CO2 | cytosol | 2.2.1.6 | WP_021755295.1 and WP_021755296.1 | -
Ketol-acid reductoisomerase (2,3-dihydroxy-3-methylbutanoate) | (R)-2,3-Dihydroxy-3-methylbutanoate + Nicotinamide adenine dinucleotide phosphate <=> (S)-2-Acetolactate + H+ + Nicotinamide adenine dinucleotide phosphate - reduced | cytosol | 1.1.1.86 | WP_021755294.1 | -
3-isopropylmalate dehydrogenase | 3-Carboxy-2-hydroxy-4-methylpentanoate + Nicotinamide adenine dinucleotide => 3-Carboxy-4-methyl-2-oxopentanoate + H+ + Nicotinamide adenine dinucleotide - reduced | cytosol | 1.1.1.85 | WP_021755291.1 | -
2-Oxo-4-methyl-3-carboxypentanoate decarboxylation | 3-Carboxy-4-methyl-2-oxopentanoate + H+ => 4-Methyl-2-oxopentanoate + CO2 | cytosol | 1.1.1.85 | none (spontaneous) | -
3-isopropylmalate dehydratase | 3-Carboxy-2-hydroxy-4-methylpentanoate <=> 2-Isopropylmaleate + H2O | cytosol | 4.2.1.33 | WP_021754557.1 and WP_021754558.1 | -
L-threonine deaminase | L-Threonine => 2-Oxobutanoate + Ammonium | cytosol | 4.3.1.19 | WP_021754344.1 or WP_043993663.1 | -

Subsystem: Valine, leucine, and isoleucine metabolism